One subsystem of AGORA2 Parabacteroides merdae ERR2230111, a genome-scale metabolic model of Parabacteroides merdae ERR2230111, version 2.01: 7 reactions and 1 gene.
Reactions are grouped by the subsystem they have in other AGORA2 strains.

1. ATP synthase (four protons for one ATP), periplasmatic
   ADP [cytoplasm] + 4 H+ [periplasm] + phosphate [cytoplasm] => ATP [cytoplasm] + H2O [cytoplasm] + 3 H+ [cytoplasm]

2. cytochrome oxidase bd (ubiquinol-8: 2 protons), periplasmatic
   2 H+ [cytoplasm] + 0.5 O2 [cytoplasm] + Ubiquinol-8 [cytoplasm] => H2O [cytoplasm] + 2 H+ [periplasm] + Ubiquinone-8 [cytoplasm]

3. hydrogenase (ubiquinone-8: 2 protons), periplasmatic
   Hydrogen [cytoplasm] + 2 H+ [cytoplasm] + Ubiquinone-8 [cytoplasm] => 2 H+ [periplasm] + Ubiquinol-8 [cytoplasm]

4. NADH dehydrogenase (ubiquinone-8 ), EC 1.6.5.3
   H+ + NADH + Ubiquinone-8 => NAD+ + Ubiquinol-8  (cytoplasm)
   Genes: ERR2230111.contigs.RAST.CDS.438

5. NADH dehydrogenase (demethylmenaquinone-8 & 0 protons), EC 1.6.5.3
   2-Demethylmenaquinone 8 + H+ + NADH => 2-Demethylmenaquinol 8 + NAD+  (cytoplasm)
   Genes: ERR2230111.contigs.RAST.CDS.438

6. cytochrome oxidase bd (menaquinol-8: 2 protons), periplasmatic
   2 H+ [cytoplasm] + Menaquinol 8 [cytoplasm] + 0.5 O2 [cytoplasm] => H2O [cytoplasm] + 2 H+ [periplasm] + Menaquinone 8 [cytoplasm]

7. NADH dehydrogenase (menaquinone-8 & 0 protons), EC 1.6.5.3
   H+ + Menaquinone 8 + NADH => Menaquinol 8 + NAD+  (cytoplasm)
   Genes: ERR2230111.contigs.RAST.CDS.438

Subsystem: Respiration